L-histidine biosynthesis in Alkaliphilus pronyensis

Class: Amino-acid biosynthesis. Proteins placed by automatic annotation (unreviewed entries).

Sub-pathway: L-histidine from 5-phospho-alpha-D-ribose 1-diphosphate
Step 7 of 9: histidinol-phosphate transaminase (EC 2.6.1.9). Genes: hisC (F8154_10510, A0A6I0EXF3)
  L-histidinol phosphate + 2-oxoglutarate = 3-(imidazol-4-yl)-2-oxopropyl phosphate + L-glutamate [RHEA:23744]
Step 8 of 9: histidinol-phosphatase (EC 3.1.3.15). Genes: F8154_14425 (A0A6I0F4B0)
  L-histidinol phosphate + H2O = L-histidinol + phosphate [RHEA:14465]
